A KEGG organism pathway
Organism: Luidia clathrata (European starfish) (Eukaryotes > Animals > other Deuterostomes > Echinoderms)
Projected from a reference pathway through KEGG orthologs, so not all of it need apply to this organism.

## Genes
- 117289676: alpha-(1,6)-fucosyltransferase-like [K00717; EC 2.4.1.68]
- 117294252: beta-1,3-galactosyltransferase 1-like [K09664; EC 2.4.1.-]
- 117294374: uncharacterized protein LOC117294374 [K09664; EC 2.4.1.-]
- 117290027: carbohydrate sulfotransferase 3-like [K01022; EC 2.8.2.21]
- 117297041: carbohydrate sulfotransferase 3-like [K01022; EC 2.8.2.21]
- 117298476: carbohydrate sulfotransferase 1-like [K01022; EC 2.8.2.21]
- 117303938: carbohydrate sulfotransferase 3-like [K01022; EC 2.8.2.21]
- 117289041: CMP-N-acetylneuraminate-beta-1,4-galactoside alpha-2,3-sialyltransferase-like isoform X1 [K00781; EC 2.4.3.6]
- 117289629: CMP-N-acetylneuraminate-beta-galactosamide- alpha-2,3-sialyltransferase 2-like [K03368; EC 2.4.3.2, 2.4.3.4]
- 117300860: CMP-N-acetylneuraminate-beta-galactosamide- alpha-2,3-sialyltransferase 2-like [K03368; EC 2.4.3.2, 2.4.3.4]

The pathway described above: Glycosaminoglycan biosynthesis - keratan sulfate - Luidia clathrata (European starfish)
KEGG pathway arun00533
Class: Metabolism > Glycan biosynthesis and metabolism

Keratan sulfate (KS) is a glycosaminoglycan with the basic disaccharide unit of N-acetyllactosamine, Gal(b1-4)GlcNAc(b1-3), with sulfate esters at C-6 of GlcNAc and Gal residues. There are two types of KS distinguished by the protein linkage: type I for N-linked via the N-glycan core structure and type II for O-linked via the O-glycan core 2 structure.
